Protein translocation > nucleus > nucleocytoplasmic transport > nuclear pore complex (NPC) > central subcomplex > nucleoporin (NUP98)
Dioscorea dumetorum, MapMan bin assignment (PLAZA 5.0)

Identifier: 23.5.1.1.6.1
Parent bin: Protein translocation > nucleus > nucleocytoplasmic transport > nuclear pore complex (NPC) > central subcomplex

Genes assigned to this bin (3):
- DDU272G0360
- DDU341G0021
- DDU521G0040
